EMBL GEMs Saccharothrix espanaensis DSM 44229 type strain DSM 44229: Inorganic Ion Transport and Metabolism
Organism: Saccharothrix espanaensis DSM 44229 type strain DSM 44229
30 reactions and 29 genes.
The model file names no subsystems; reactions are grouped by the subsystem or pathway that their identifiers have in BiGG, VMH, KEGG or MetaCyc, so a group may be only a fragment of its pathway.

- H+ [cytosol] + 2 Chloride [periplasm] => 2 Chloride [cytosol] + H+ [periplasm]. Chloride transport out via proton antiport (2:1) (periplasm), no gene assigned.
- Co2+ [cytosol] + H+ [periplasm] => H+ [cytosol] + Co2+ [periplasm]. Cobalt (Co+2) transport out via proton antiport (periplasm), encoded by WP_015104735.1.
- 4 Cu+ + 4 H+ + O2 => 4 Cu2+ + 2 H2O in the periplasm. Cuprous Oxidase (Cu+1) (EC 1.16.3), encoded by WP_015105744.1.
- Enterochelin + UDPglucose => H+ + UDP + Enterobactin monoglycosylated in the cytosol. Glycosyl transferase, encoded by WP_015098568.1 or WP_015103244.1 or WP_015103247.1 or WP_015103398.1.
- UDPglucose + Enterobactin monoglycosylated => H+ + UDP + Salmochelin-S4 in the cytosol. Glycosyl transferase, encoded by WP_015098568.1 or WP_015103244.1 or WP_015103247.1 or WP_015103398.1.
- Reduced FMN + Isethionic acid + O2 => FMN + Glycolaldehyde + H+ + H2O + Sulfite in the cytosol. FMNH2-dependent monooxygenase (EC 1.14.14.5), encoded by WP_015105613.1.
- Reduced FMN + Methanesulfonate + O2 => Formaldehyde + FMN + H+ + H2O + Sulfite in the cytosol. FMNH2-dependent monooxygenase (methanesulfonate) (EC 1.14.14.5), encoded by WP_015105613.1.
- Ethanesulfonate + Reduced FMN + O2 => Acetaldehyde + FMN + H+ + H2O + Sulfite in the cytosol. FMNH2-dependent monooxygenase (ethanesulfonate), encoded by WP_015105613.1.
- Butanesulfonate + Reduced FMN + O2 => Butanal + FMN + H+ + H2O + Sulfite in the cytosol. FMNH2-dependent monooxygenase (butanesulfonate) (EC 1.14.14.5), encoded by WP_015105613.1.
- Reduced FMN + O2 + Sulfoacetate => FMN + Glyoxylate + H+ + H2O + Sulfite in the cytosol. FMNH2-dependent monooxygenase (sulfoacetate), encoded by WP_015105613.1.
- ATP [cytosol] + H2O [cytosol] + Fe2+ [periplasm] => ADP [cytosol] + Fe2+ [cytosol] + H+ [cytosol] + Phosphate [cytosol]. Iron (II) transport via ABC system (periplasm), encoded by WP_015098861.1 or WP_085983488.1.
- Fe2+ [periplasm] + H+ [periplasm] => Fe2+ [cytosol] + H+ [cytosol]. Iron (II) transport in via proton symport (periplasm), encoded by WP_015097965.1 or WP_015102701.1.
- Enterochelin [periplasm] + H+ [periplasm] => H+ [cytosol] + Enterochelin [extracellular space]. Enterochelin transport (secretion periplasm), no gene assigned.
- 4 Fe2+ + 4 H+ + O2 => 4 Fe3+ + 2 H2O in the periplasm. Ferroxidase (EC 1.16.3.1), encoded by WP_015105744.1.
- ATP [cytosol] + H2O [cytosol] + Magnesium [periplasm] => ADP [cytosol] + H+ [cytosol] + Magnesium [cytosol] + Phosphate [cytosol]. Magnesium (Mg+2) ABC transporter (ubtake, periplasm) (EC 3.6.3.2), encoded by WP_041316641.1 or WP_051075671.1 or WP_085983478.1.
- Mn2+ [cytosol] + H+ [periplasm] => H+ [cytosol] + Mn2+ [periplasm]. Manganese (Mn+2) transport out via proton antiport (periplasm), encoded by WP_015104735.1.
- Sodium [cytosol] + 2 H+ [periplasm] => 2 H+ [cytosol] + Sodium [periplasm]. Sodium proton antiporter (H:NA is 2) (periplasm), encoded by WP_015097751.1 or WP_015102773.1.
- Sodium [cytosol] + H+ [periplasm] => H+ [cytosol] + Sodium [periplasm]. Sodium transport out via proton antiport (cytoplasm to periplasm), encoded by WP_015099734.1 or WP_015099835.1 or WP_015100889.1.
- Ammonium [periplasm] <=> Ammonium [cytosol]. Ammonia reversible transport (periplasm), spontaneous (no gene).
- Nickel [cytosol] + H+ [periplasm] => H+ [cytosol] + Nickel [periplasm]. Nickle (Ni+2) transport out via proton antiport (periplasm), encoded by WP_015104735.1.
- O2 [periplasm] <=> O2 [cytosol]. O2 transport via diffusion (periplasm), spontaneous (no gene).
- ATP [cytosol] + H2O [cytosol] + Phosphate [periplasm] => ADP [cytosol] + H+ [cytosol] + 2 Phosphate [cytosol]. Phosphate transport via ABC system (uptake, periplasm) (EC 3.6.3.27), encoded by WP_015105517.1 and WP_015105518.1 and WP_015105519.1 and WP_041316105.1.
- H+ [periplasm] + Salmochelin-S4 [periplasm] => H+ [cytosol] + Salmochelin-S4 [extracellular space]. Salmochelin S4 transport secretion periplasm, no gene assigned.
- H+ [periplasm] + Sulfate [periplasm] => H+ [cytosol] + Sulfate [cytosol]. Sulfate transport in via proton symport (periplasm to cytoplasm), no gene assigned.
- Cadmium [cytosol] + H+ [periplasm] => H+ [cytosol] + Cadmium [periplasm]. Cadmium (Cd+2) transport out via proton antiport (periplasm), encoded by WP_015104735.1.
- Cadmium [periplasm] => Cadmium [cytosol]. Cadmium (+2) transport in via permease (no H+), no gene assigned.
- H+ [periplasm] + Potassium [periplasm] => H+ [cytosol] + Potassium [cytosol]. Potassium transport in via proton symport (periplasm), encoded by WP_015098382.1 or WP_015099245.1.
- Potassium [cytosol] + H+ [periplasm] => H+ [cytosol] + Potassium [periplasm]. Potassium transport out via proton antiport (periplasm), encoded by WP_015098382.1 or WP_015099734.1 or WP_015100889.1 or WP_041312403.1.
- Zinc [cytosol] + H+ [periplasm] => H+ [cytosol] + Zinc [periplasm]. Zinc (Zn+2) transport out via proton antiport (periplasm), encoded by WP_015104735.1.
- ATP [cytosol] + H2O [cytosol] + Zinc [periplasm] => ADP [cytosol] + H+ [cytosol] + Phosphate [cytosol] + Zinc [cytosol]. Zinc (Zn+2) transport via ABC system (periplasm) (EC 3.6.3.5), encoded by WP_015097833.1 and WP_015097835.1 and WP_085983622.1.

Genes: WP_015104735.1, WP_015105744.1, WP_015098568.1, WP_015103244.1, WP_015103247.1, WP_015103398.1, WP_015105613.1, WP_015098861.1, WP_085983488.1, WP_015097965.1, WP_015102701.1, WP_015098382.1, WP_015099245.1, WP_015099734.1, WP_015100889.1, WP_041312403.1, WP_041316641.1, WP_051075671.1, WP_085983478.1, WP_015097751.1, WP_015102773.1, WP_015099835.1, WP_015105517.1, WP_015105518.1, WP_015105519.1, WP_041316105.1, WP_015097833.1, WP_015097835.1, WP_085983622.1